A KEGG organism pathway
Organism: Fictibacillus phosphorivorans (Prokaryotes > Bacteria > Bacilli > Fictibacillus)
The steps and any description are KEGG's general ones. This genome's genes are matched to them by orthology.

[Reaction sequence 1]
(1) Phosphatidate => CDP-diacylglycerol. CTP + Phosphatidate <=> Diphosphate + CDP-diacylglycerol (R01799, EC 2.7.7.41). Catalysed by phosphatidate cytidylyltransferase: ABE65_008805.
(2) CDP-diacylglycerol => Phosphatidylserine. CDP-diacylglycerol + L-Serine <=> CMP + Phosphatidylserine (R01800, EC 2.7.8.8). Catalysed by CDP-diacylglycerol---serine O-phosphatidyltransferase: ABE65_014615, ABE65_018750.
(3) Phosphatidylserine => Phosphatidylethanolamine. Phosphatidylserine <=> Phosphatidylethanolamine + CO2 (R02055, EC 4.1.1.65). Catalysed by phosphatidylserine decarboxylase: ABE65_002245.

[Further reactions]
1,2-Diacyl-sn-glycerol => Phosphatidate. ATP + 1,2-Diacyl-sn-glycerol <=> ADP + Phosphatidate (R02240, EC 2.7.1.107). Catalysed by diacylglycerol kinase (ATP): ABE65_001555.
sn-Glycero-3-phosphocholine => sn-Glycerol 3-phosphate + Choline. sn-Glycero-3-phosphocholine + H2O <=> Choline + sn-Glycerol 3-phosphate (R01030, EC 3.1.4.46). Catalysed by glycerophosphoryl diester phosphodiesterase: ABE65_003910, ABE65_013620, ABE65_019005, ABE65_020635.
sn-Glycerol 3-phosphate <=> Glycerone phosphate. sn-Glycerol 3-phosphate + NAD+ <=> Glycerone phosphate + NADH + H+ (R00842, EC 1.1.1.94). Catalysed by glycerol-3-phosphate dehydrogenase (NAD(P)+): gpsA (ABE65_013165).
1-Acyl-sn-glycerol 3-phosphate => Phosphatidate. Phosphatidate + CoA <=> 1-Acyl-sn-glycerol 3-phosphate + Acyl-CoA (R02241, EC 2.3.1.51). Catalysed by 1-acyl-sn-glycerol-3-phosphate acyltransferase: ABE65_013190, ABE65_020510.
sn-Glycerol 1-phosphate => Heptaprenylglyceryl phosphate. sn-Glycerol 1-phosphate + all-trans-Heptaprenyl diphosphate <=> Heptaprenylglyceryl phosphate + Diphosphate (R12699, EC 2.5.1.-). Catalysed by heptaprenylglyceryl phosphate synthase: ABE65_001450.
Heptaprenylglycerol => Diacetylheptaprenylglycerol. Heptaprenylglycerol + 2 Acetyl-CoA <=> Diacetylheptaprenylglycerol + 2 CoA (R12701, EC 2.3.1.-). Catalysed by heptaprenylglycerol acetyltransferase: ABE65_017350.
sn-Glycerol 3-phosphate <=> Glycerone phosphate. sn-Glycerol 3-phosphate + NADP+ <=> Glycerone phosphate + NADPH + H+ (R00844, EC 1.1.1.94). Catalysed by glycerol-3-phosphate dehydrogenase (NAD(P)+): gpsA.
sn-Glycerol 3-phosphate <=> Glycerone phosphate. sn-Glycerol 3-phosphate + FAD <=> Glycerone phosphate + FADH2 (R00848, EC 1.1.5.3). Catalysed by glycerol-3-phosphate dehydrogenase: ABE65_019975.
sn-Glycerol 3-phosphate => 1-Acyl-sn-glycerol 3-phosphate. Acyl phosphate + sn-Glycerol 3-phosphate <=> 1-Acyl-sn-glycerol 3-phosphate + Orthophosphate (R12241, EC 2.3.1.275). Catalysed by acyl phosphate:glycerol-3-phosphate acyltransferase: ABE65_009525, ABE65_013170, ABE65_021170.
sn-Glycero-3-phosphoethanolamine => Ethanolamine + sn-Glycerol 3-phosphate. sn-Glycero-3-phosphoethanolamine + H2O <=> Ethanolamine + sn-Glycerol 3-phosphate (R01470, EC 3.1.4.46). Catalysed by glycerophosphoryl diester phosphodiesterase: ABE65_003910, ABE65_013620, ABE65_019005, ABE65_020635.
CDP-diacylglycerol => Phosphatidylglycerophosphate. CDP-diacylglycerol + sn-Glycerol 3-phosphate <=> CMP + Phosphatidylglycerophosphate (R01801, EC 2.7.8.5). Catalysed by CDP-diacylglycerol---glycerol-3-phosphate 3-phosphatidyltransferase: ABE65_009005.
Phosphatidylglycerophosphate => Phosphatidylglycerol. Phosphatidylglycerophosphate + H2O <=> Phosphatidylglycerol + Orthophosphate (R02029, EC 3.1.3.27). Catalysed by phosphatidylglycerophosphatase: ABE65_014570.
Phosphatidylglycerol => Cardiolipin. 2 Phosphatidylglycerol <=> Cardiolipin + Glycerol (R07390, EC 2.7.8.-). Catalysed by cardiolipin synthase A/B: ABE65_004015, ABE65_020305.

[Other genes on the map]
ABE65_016010: phospholipase [K01048; EC 3.1.1.5]

This pathway is Glycerophospholipid metabolism - Fictibacillus phosphorivorans.
KEGG pathway fpn00564
Class: Metabolism > Lipid metabolism

[Modules complete in this genome]
Phosphatidylethanolamine (PE) biosynthesis, PA => PS => PE (M00093)
